MapMan bin: Phytohormone action > jasmonic acid > perception and signal transduction
Species: Carpinus fangiana
Database: MapMan bin assignment (PLAZA 5.0)
Identifier: 11.7.2
Parent bin: Phytohormone action > jasmonic acid
Child terms with annotated genes: Phytohormone action > jasmonic acid > perception and signal transduction > receptor complex (3)

Phytohormone action > jasmonic acid > perception and signal transduction > receptor complex (3):
- Cfa001368
- Cfa002963
- Cfa003512
